Phosphatidylethanolamine biosynthesis in Flavobacterium suncheonense GH29-5 = DSM 17707

Class: Phospholipid metabolism. Proteins placed by automatic annotation (unreviewed entries).

Sub-pathway: phosphatidylethanolamine from CDP-diacylglycerol
Step 2 of 2: phosphatidylserine decarboxylase (EC 4.1.1.65). Genes: psd (Q764_10025, A0A0A2M9I9)
  a 1,2-diacyl-sn-glycero-3-phospho-L-serine + H(+) = a 1,2-diacyl-sn-glycero-3-phosphoethanolamine + CO2 [RHEA:20828]
